Organism: Ruminiclostridium herbifermentans. Proteins placed by automatic annotation (unreviewed entries).

Sub-pathway: isopentenyl diphosphate from 1-deoxy-D-xylulose 5-phosphate
Step 1 of 6: 1-deoxy-D-xylulose-5-phosphate reductoisomerase (EC 1.1.1.267). Genes: dxr (EHE19_012555, A0A4U7JDW6)
  2-C-methyl-D-erythritol 4-phosphate + NADP(+) = 1-deoxy-D-xylulose 5-phosphate + NADPH + H(+) [RHEA:13717]
Step 2 of 6: 2-C-methyl-D-erythritol 4-phosphate cytidylyltransferase (EC 2.7.7.60). Genes: ispD (EHE19_003255, A0A4U7JHN1)
  2-C-methyl-D-erythritol 4-phosphate + CTP + H(+) = 4-CDP-2-C-methyl-D-erythritol + diphosphate [RHEA:13429]
Step 3 of 6: 4-(cytidine 5'-diphospho)-2-C-methyl-D-erythritol kinase (EC 2.7.1.148). Genes: ispE (EHE19_000115, A0A4U7JI55)
  4-CDP-2-C-methyl-D-erythritol + ATP = 4-CDP-2-C-methyl-D-erythritol 2-phosphate + ADP + H(+) [RHEA:18437]
Step 4 of 6: 2-C-methyl-D-erythritol 2,4-cyclodiphosphate synthase (EC 4.6.1.12). Genes: EHE19_003260 (A0A4U7JJT1)
  4-CDP-2-C-methyl-D-erythritol 2-phosphate = 2-C-methyl-D-erythritol 2,4-cyclic diphosphate + CMP [RHEA:23864]
Step 5 of 6: (E)-4-hydroxy-3-methylbut-2-enyl-diphosphate synthase (flavodoxin) (EC 1.17.7.3). Genes: ispG (EHE19_012545, A0A7H1VU03)
  (2E)-4-hydroxy-3-methylbut-2-enyl diphosphate + oxidized [flavodoxin] + H2O + 2 H(+) = 2-C-methyl-D-erythritol 2,4-cyclic diphosphate + reduced [flavodoxin] [RHEA:43604]
Step 6 of 6: 4-hydroxy-3-methylbut-2-enyl diphosphate reductase (EC 1.17.7.4). Genes: ispH (EHE19_010215, A0A4U7JK85)
  dimethylallyl diphosphate + 2 oxidized [2Fe-2S]-[ferredoxin] + H2O = (2E)-4-hydroxy-3-methylbut-2-enyl diphosphate + 2 reduced [2Fe-2S]-[ferredoxin] + 2 H(+) [RHEA:24825]
  isopentenyl diphosphate + 2 oxidized [2Fe-2S]-[ferredoxin] + H2O = (2E)-4-hydroxy-3-methylbut-2-enyl diphosphate + 2 reduced [2Fe-2S]-[ferredoxin] + 2 H(+) [RHEA:24488]

Pathway: isopentenyl diphosphate biosynthesis via DXP pathway (isoprenoid biosynthesis) in Ruminiclostridium herbifermentans.
